Carbon fixation pathways in prokaryotes - Phytobacter sp. MRY16-398
KEGG pathway mety00720
Organism: Phytobacter sp. MRY16-398 (Prokaryotes > Bacteria > Enterobacteria > Phytobacter)
Projected from a reference pathway through KEGG orthologs, so not all of it need apply to this organism.
Class: Metabolism > Energy metabolism

Phosphate acetyltransferase-acetate kinase pathway, acetyl-CoA => acetate (module M00579, complete in this genome):
(1) Acetyl-CoA <=> Acetyl phosphate. Acetyl-CoA + Orthophosphate <=> CoA + Acetyl phosphate (R00230, EC 2.3.1.8). Catalysed by phosphate acetyltransferase: MRY16398_16070.
(2) Acetyl phosphate <=> Acetate. ATP + Acetate <=> ADP + Acetyl phosphate (R00315, EC 2.7.2.1). Catalysed by acetate kinase: ackA (MRY16398_16080).

Reductive citrate cycle (Arnon-Buchanan cycle) (module M00173, partly present):
(1) Acetyl-CoA => Pyruvate. 2 Reduced ferredoxin + Acetyl-CoA + CO2 + 2 H+ <=> 2 Oxidized ferredoxin + Pyruvate + CoA (R01196, EC 1.2.7.1). Catalysed by pyruvate-ferredoxin/flavodoxin oxidoreductase: nifJ2 (MRY16398_27910), ydbK (MRY16398_30070). Alternatively: Pyruvate + CoA + Oxidized flavodoxin <=> Acetyl-CoA + CO2 + Reduced flavodoxin (R10866, EC 1.2.8.1). Catalysed by pyruvate-ferredoxin/flavodoxin oxidoreductase: nifJ2, ydbK.
(2) Pyruvate => Phosphoenolpyruvate. ATP + Pyruvate + H2O <=> AMP + Phosphoenolpyruvate + Orthophosphate (R00199, EC 2.7.9.2). Catalysed by pyruvate, water dikinase: MRY16398_23180.
(3) Phosphoenolpyruvate => Oxaloacetate. Orthophosphate + Oxaloacetate <=> H2O + Phosphoenolpyruvate + CO2 (R00345, EC 4.1.1.31). Catalysed by phosphoenolpyruvate carboxylase: ppc (MRY16398_54920).
(4) Oxaloacetate => (S)-Malate. (S)-Malate + NAD+ <=> Oxaloacetate + NADH + H+ (R00342, EC 1.1.1.37). Catalysed by malate dehydrogenase: mdh (MRY16398_05400).
(5) (S)-Malate <=> Fumarate. (S)-Malate <=> Fumarate + H2O (R01082, EC 4.2.1.2). Catalysed by fumarate hydratase D: MRY16398_22630; fumarate hydratase, class I: MRY16398_23870, MRY16398_32650; fumarate hydratase, class II: fumC (MRY16398_23880).
(6) Fumarate <=> Succinate. Quinone + Succinate <=> Hydroquinone + Fumarate (R02164, EC 1.3.5.1). Catalysed by succinate dehydrogenase flavoprotein subunit: sdhA (MRY16398_40380), MRY16398_05540; succinate dehydrogenase iron-sulfur subunit: sdhB (MRY16398_40370); succinate dehydrogenase cytochrome b subunit: sdhC (MRY16398_40400); succinate dehydrogenase membrane anchor subunit: sdhD (MRY16398_40390); succinate dehydrogenase flavoprotein subunit: MRY16398_51010; succinate dehydrogenase iron-sulfur subunit: MRY16398_51020; succinate dehydrogenase subunit C: frdC (MRY16398_51030); succinate dehydrogenase subunit D: frdD (MRY16398_51040).
(7) Succinate => Succinyl-CoA. ATP + Succinate + CoA <=> ADP + Orthophosphate + Succinyl-CoA (R00405, EC 6.2.1.5). Catalysed by succinyl-CoA synthetase alpha subunit: sucD (MRY16398_40330); succinyl-CoA synthetase beta subunit: sucC (MRY16398_40340).
(8) Succinyl-CoA => 2-Oxoglutarate. Reaction R01197. No gene is listed for this step.
(9) 2-Oxoglutarate => Isocitrate. Isocitrate + NADP+ <=> 2-Oxoglutarate + CO2 + NADPH + H+ (R00267, EC 1.1.1.42). Catalysed by isocitrate dehydrogenase: MRY16398_21770.
(10) Isocitrate => cis-Aconitate. Isocitrate <=> cis-Aconitate + H2O (R01900, EC 4.2.1.3). Catalysed by aconitate hydratase: MRY16398_30520; aconitate hydratase 2 / 2-methylisocitrate dehydratase: acnB (MRY16398_42980), MRY16398_46990.
(11) cis-Aconitate => Citrate. Citrate <=> cis-Aconitate + H2O (R01325, EC 4.2.1.3). Catalysed by aconitate hydratase: MRY16398_30520; aconitate hydratase 2 / 2-methylisocitrate dehydratase: acnB, MRY16398_46990.
(12) Citrate => (3S)-Citryl-CoA. Reaction R01322. No gene is listed for this step.
(13) (3S)-Citryl-CoA => Oxaloacetate + Acetyl-CoA. Reaction R00354. No gene is listed for this step.

Further reactions:
  Acetyl-CoA => Malonyl-CoA. ATP + Acetyl-CoA + HCO3- <=> ADP + Orthophosphate + Malonyl-CoA (R00742, EC 6.4.1.2). Catalysed by acetyl-CoA carboxylase, biotin carboxylase subunit: MRY16398_05190; acetyl-CoA carboxylase carboxyl transferase subunit alpha: accA (MRY16398_46140); acetyl-CoA carboxylase carboxyl transferase subunit beta: accD (MRY16398_15840); acetyl-CoA carboxylase biotin carboxyl carrier protein: MRY16398_42080, MRY16398_05200.
  Acetoacetyl-CoA => Acetyl-CoA. 2 Acetyl-CoA <=> CoA + Acetoacetyl-CoA (R00238, EC 2.3.1.9). Catalysed by acetyl-CoA C-acetyltransferase: yqeF (MRY16398_09670), MRY16398_28340.
  CO2 => Formate. CO2 + Hydrogen <=> Formate (R12754, EC 1.17.98.5). Catalysed by formate dehydrogenase (hydrogenase) / hydrogen-dependent carbon dioxide reductase: MRY16398_11080, fdhF (MRY16398_52170).
  10-Formyltetrahydrofolate => 5,10-Methenyltetrahydrofolate. 5,10-Methenyltetrahydrofolate + H2O <=> 10-Formyltetrahydrofolate + H+ (R01655, EC 3.5.4.9). Catalysed by methylenetetrahydrofolate dehydrogenase (NADP+) / methenyltetrahydrofolate cyclohydrolase: folD (MRY16398_43110).
  5,10-Methenyltetrahydrofolate => 5,10-Methylenetetrahydrofolate. 5,10-Methylenetetrahydrofolate + NADP+ <=> 5,10-Methenyltetrahydrofolate + NADPH (R01220, EC 1.5.1.5). Catalysed by methylenetetrahydrofolate dehydrogenase (NADP+) / methenyltetrahydrofolate cyclohydrolase: folD.
  5,10-Methylenetetrahydrofolate => 5-Methyltetrahydrofolate. 5-Methyltetrahydrofolate + NAD+ <=> 5,10-Methylenetetrahydrofolate + NADH + H+ (R07168, EC 1.5.1.54). Catalysed by methylenetetrahydrofolate reductase (NADH): metF (MRY16398_55070).
  Acetate => Acetyl-CoA. ATP + Acetate + CoA <=> AMP + Diphosphate + Acetyl-CoA (R00235, EC 6.2.1.1). Catalysed by acetyl-CoA synthetase: acs (MRY16398_52230).

Modules complete in this genome:
  Phosphate acetyltransferase-acetate kinase pathway, acetyl-CoA => acetate (M00579)
